Pathway: Biosynthesis of various antibiotics - Rossellomorea sedimentorum
KEGG pathway rsj00998
Organism: Rossellomorea sedimentorum (Prokaryotes > Bacteria > Bacilli > Rossellomorea)
Genes are placed on KEGG's reference pathway by orthology. The organism may not use every step.
Only part of this genome's gene assignments is listed here.
Class: Metabolism > Biosynthesis of other secondary metabolites

[Reactions]
* Anthraniloyl-CoA => 2-Methylquinolin-4-ol. Anthraniloyl-CoA + 2 Malonyl-CoA <=> 2-Methylquinolin-4-ol + 3 CO2 + 3 CoA (R12049, EC 2.3.1.-). Catalysed by acyl carrier protein: acpP (V1502_07135).
